Organism: Azotobacter chroococcum NCIMB 8003. Proteins placed by automatic annotation (unreviewed entries).

Sub-pathway: 2-amino-4-hydroxy-6-hydroxymethyl-7,8-dihydropteridine diphosphate from 7,8-dihydroneopterin triphosphate
Step 3 of 4: dihydroneopterin aldolase (EC 4.1.2.25); 7,8-dihydroneopterin epimerase (EC 5.1.99.8). Genes: folB (Achr_4690, A0A0C4WJA1)
  7,8-dihydroneopterin = 6-hydroxymethyl-7,8-dihydropterin + glycolaldehyde [RHEA:10540]
  7,8-dihydroneopterin = 7,8-dihydromonapterin [RHEA:45328]

Sub-pathway: 7,8-dihydrofolate from 2-amino-4-hydroxy-6-hydroxymethyl-7,8-dihydropteridine diphosphate and 4-aminobenzoate
Step 1 of 2: dihydropteroate synthase (EC 2.5.1.15). Genes: folP (Achr_7760, A0A0C4WJR5)
  (7,8-dihydropterin-6-yl)methyl diphosphate + 4-aminobenzoate = 7,8-dihydropteroate + diphosphate [RHEA:19949]
Step 2 of 2: tetrahydrofolate synthase (EC 6.3.2.17); dihydrofolate synthase (EC 6.3.2.12). Genes: folC (Achr_14190, A0A0C4WHE0)
  (6S)-5,6,7,8-tetrahydrofolyl-(gamma-L-Glu)(n) + L-glutamate + ATP = (6S)-5,6,7,8-tetrahydrofolyl-(gamma-L-Glu)(n+1) + ADP + phosphate + H(+) [RHEA:10580]
  7,8-dihydropteroate + L-glutamate + ATP = 7,8-dihydrofolate + ADP + phosphate + H(+) [RHEA:23584]
  10-formyltetrahydrofolyl-(gamma-L-Glu)(n) + L-glutamate + ATP = 10-formyltetrahydrofolyl-(gamma-L-Glu)(n+1) + ADP + phosphate + H(+) [RHEA:51904]
  (6R)-5,10-methylenetetrahydrofolyl-(gamma-L-Glu)(n) + L-glutamate + ATP = (6R)-5,10-methylenetetrahydrofolyl-(gamma-L-Glu)(n+1) + ADP + phosphate + H(+) [RHEA:51912]

Sub-pathway: 5,6,7,8-tetrahydrofolate from 7,8-dihydrofolate
Step 1 of 1: dihydrofolate reductase (EC 1.5.1.3). Genes: Achr_3960 (A0A0C4WP60)
  (6S)-5,6,7,8-tetrahydrofolate + NADP(+) = 7,8-dihydrofolate + NADPH + H(+) [RHEA:15009]

Not placed at a step:
Other members. Genes: folK (Achr_7960, A0A0C4WK08), folK1 (Achr_4700, A0A0C4WLG5)

Pathway: tetrahydrofolate biosynthesis (cofactor biosynthesis) in Azotobacter chroococcum NCIMB 8003.
